AGORA2 Veillonella atypica ACS 134 V Col7a: Heme synthesis
Organism: Veillonella atypica ACS 134 V Col7a
9 reactions and 8 genes.

- L-Glutamate 1-semialdehyde <-> 5-Amino-4-oxopentanoate in the cytosol. glutamate-1-semialdehyde aminotransferase (EC 5.4.3.8), encoded by HMPREF9684_RS04385.
- 2 5-Amino-4-oxopentanoate -> 2 H2O + H+ + Porphobilinogen in the cytosol. Porphobilinogen Synthase (EC 4.2.1.24), encoded by HMPREF9684_RS04390.
- H2O + 4 Porphobilinogen -> Hydroxymethylbilane + 4 Ammonium in the cytosol. Hydroxymethylbilane Synthase (EC 2.5.1.61, 4.3.1.8), encoded by HMPREF9684_RS04400.
- Hydroxymethylbilane -> H2O + Uroporphyrinogen III in the cytosol. Uroporphyrinogen-Iii Synthase (EC 4.2.1.75), encoded by HMPREF9684_RS04395.
- 4 H+ + Uroporphyrinogen III -> 4 CO2 + Coproporphyrinogen III in the cytosol. Uroporphyrinogen Decarboxylase (Uroporphyrinogen Iii) (EC 4.1.1.37), encoded by HMPREF9684_RS01765.
- Coproporphyrinogen III + 2 H+ + O2 -> 2 CO2 + 2 H2O + Protoporphyrinogen IX in the cytosol. Coproporphyrinogen Oxidase (O2 Required) (EC 1.3.3.3), encoded by HMPREF9684_RS03725.
- 3 O2 + 2 Protoporphyrinogen IX -> 6 H2O + 2 Protoporphyrin in the cytosol. protoporphyrin hydrolase (EC 1.3.3.4), encoded by HMPREF9684_RS01755.
- Fe2+ + Protoporphyrin -> 2 H+ + Protoheme in the cytosol. Ferrochelatase, Cytosol, encoded by HMPREF9684_RS01760.
- UroporphyrinogenI + 4 H+ -> 4 CO2 + Coproporphyrinogen I in the cytosol. uroporphyrinogen decarboxylase (uroporphyrinogen I) (EC 4.1.1.37), encoded by HMPREF9684_RS01765.